Coenzyme metabolism > iron-sulfur cluster assembly machinery > cytosolic CIA system > assembly phase > electron donor complex > component DRE2
Triticum turgidum, MapMan bin assignment (PLAZA 5.0)

Identifier: 7.11.3.1.1.1
Parent bin: Coenzyme metabolism > iron-sulfur cluster assembly machinery > cytosolic CIA system > assembly phase > electron donor complex

Genes assigned to this bin (2):
- TRITD2Bv1G254300
- TRITD2Av1G286120
